# Protein homeostasis > ubiquitin-proteasome system > ubiquitin-fold protein conjugation > ubiquitin conjugation (ubiquitylation) > ubiquitin-ligase E3 activities > RING-domain E3 ligase activities > E3 ubiquitin ligase (SR1)

Organism: Beta vulgaris subsp. vulgaris
Source: MapMan bin assignment (MapMan store resource 534)

Genes assigned to this bin (2):
- bv4_079650_igus
- bv5_122260_kofs

Identifier: 19.2.2.1.4.3.15
Parent bin: Protein homeostasis > ubiquitin-proteasome system > ubiquitin-fold protein conjugation > ubiquitin conjugation (ubiquitylation) > ubiquitin-ligase E3 activities > RING-domain E3 ligase activities
